LPS lipid A biosynthesis in Brevibacterium rongguiense

Class: Bacterial outer membrane biogenesis. Proteins placed by automatic annotation (unreviewed entries).

Member: glucosamine-1-phosphate N-acetyltransferase (EC 2.3.1.157); UDP-N-acetylglucosamine diphosphorylase (EC 2.7.7.23). Genes: glmU (GSY69_08550, A0A6N9H937)
  alpha-D-glucosamine 1-phosphate + acetyl-CoA = N-acetyl-alpha-D-glucosamine 1-phosphate + CoA + H(+) [RHEA:13725]
  N-acetyl-alpha-D-glucosamine 1-phosphate + UTP + H(+) = UDP-N-acetyl-alpha-D-glucosamine + diphosphate [RHEA:13509]
